# FoxO signaling pathway - Sturnus vulgaris (common starling)
KEGG pathway svg04068
Organism: Sturnus vulgaris (common starling) (Eukaryotes > Animals > Birds > Passeriformes)
Genes are placed on KEGG's reference pathway by orthology. The organism may not use every step.
Class: Environmental Information Processing > Signal transduction

The forkhead box O (FOXO) family of transcription factors regulates the expression of genes in cellular physiological events including apoptosis, cell-cycle control, glucose metabolism, oxidative stress resistance, and longevity. A central regulatory mechanism of FOXO proteins is phosphorylation by the serine-threonine kinase Akt/protein kinase B (Akt/PKB), downstream of phosphatidylinositol 3-kinase (PI3K), in response to insulin or several growth factors. Phosphorylation at three conserved residues results in the export of FOXO proteins from the nucleus to the cytoplasm, thereby decreasing expression of FOXO target genes. In contrast, the stress-activated c-Jun N-terminal kinase (JNK) and the energy sensing AMP-activated protein kinase (AMPK), upon oxidative and nutrient stress stimuli phosphorylate and activate FoxOs. Aside from PKB, JNK and AMPK, FOXOs are regulated by multiple players through several post-translational modifications, including phosphorylation, but also acetylation, methylation and ubiquitylation.

[Interactions and regulation (reference wiring, genes placed by orthology)]
- Key: -> activation, -| inhibition, => induced expression, =| repressed expression, --- binding, -+- dissociation, ..> indirect effect, -/- lost interaction, ... state change.
- TGFB2/TGFB3 -> TGFBR1/TGFBR2/106850468 [TGFBR2]
- TGFBR1/TGFBR2/106850468 [TGFBR2] -> SMAD3
- ADP -> STK11
- STK11 -> PRKAA2 group (PRKAA2, PRKAA1, PRKAB2, PRKAB1, PRKAG2, PRKAG3, PRKAG1); FOXO1 group (FOXO1, FOXO3, FOXO4, FOXO6) (phosphorylation)
- PRKAA2 group -> FOXO1 group (phosphorylation)
- AMP -> STK11
- SMAD4 -> SMAD3
- MAPK8/MAPK10/MAPK9 -> FOXO1 group (phosphorylation)
- STK4 -> FOXO1 group (phosphorylation)
- NLK -| FOXO1 group (phosphorylation)
- IGF1 -> IGF1R
- IGF1R -> IRS1/IRS2/IRS4
- IRS1/IRS2/IRS4 -> PIK3CB group (PIK3CB, PIK3CA, PIK3CD, PIK3R3, PIK3R1, PIK3R2)
- PIK3CB group -> Phosphatidylinositol-3,4,5-trisphosphate
- Phosphatidylinositol-3,4,5-trisphosphate -> PDPK1
- PDPK1 -> CHUK/IKBKB; AKT1/AKT3; SGK1/SGK2/SGK3 (phosphorylation)
- SGK1/SGK2/SGK3 -| FOXO1 group (phosphorylation)
- AKT1/AKT3 -> CHUK/IKBKB (phosphorylation)
- AKT1/AKT3 -| FOXO1 group (phosphorylation)
- CHUK/IKBKB -| FOXO1 group (phosphorylation)
- CHUK/IKBKB -| PTEN
- PTEN -| Phosphatidylinositol-3,4,5-trisphosphate (dephosphorylation)
- INS -> INSR
- INSR -> IRS1/IRS2/IRS4
- SETD7 -| FOXO1 group (methylation)
- L-Glutamate -> GRM1
- GRM1 --- HOMER1/HOMER2; AGAP2
- HOMER1/HOMER2 -> PIK3CB group (indirect effect)
- AGAP2 -> PIK3CB group (indirect effect)
- IL6 -> STAT3 (indirect effect)
- STAT3 -> FOXO1 group
- IL10 -> STAT3 (indirect effect)
- CSNK1E -> FOXO1 group (phosphorylation)
- MAPK13 group (MAPK13, MAPK14, MAPK12, MAPK11) -> FOXO1 group (phosphorylation)
- USP7 -| FOXO1 group
- FOXO1 group => CCNB2/CCNB3; CCND1/CCND2; CCNG2; 106860332 [CDKN2B]; CDKN1A; CDKN1B; RBL2; PLK1 group (PLK1, PLK2, PLK3, PLK4); GADD45G/GADD45B/GADD45A; FASLG; BCL2L11; TNFSF10; BCL6; BNIP3; ATG12; GABARAPL1/GABARAPL2/GABARAP; CAT; SOD2; ATM; PCK1; G6PC1/G6PC3/G6PC2; IL7R; KLF2; S1PR1/S1PR4; RAG1/RAG2; FBXO25/FBXO32
- EGF -> EGFR
- EGFR -> GRB2
- GRB2 -> SOS2/SOS1
- SOS2/SOS1 -> HRAS/KRAS/NRAS
- HRAS/KRAS/NRAS -> BRAF/RAF1
- BRAF/RAF1 -> MAP2K1/MAP2K2 (phosphorylation)
- MAP2K1/MAP2K2 -> MAPK1 (phosphorylation)
- MAPK1 -| FOXO1 group (phosphorylation)

[Genes]
- PIK3CB (106849578): phosphatidylinositol 4,5-bisphosphate 3-kinase catalytic subunit beta isoform [K00922; EC 2.7.1.153]
- PIK3CA (106850308): phosphatidylinositol 4,5-bisphosphate 3-kinase catalytic subunit alpha isoform [K00922; EC 2.7.1.153]
- PIK3CD (106858869): phosphatidylinositol 4,5-bisphosphate 3-kinase catalytic subunit delta isoform isoform X1 [K00922; EC 2.7.1.153]
- G6PC1 (106858652): glucose-6-phosphatase [K01084; EC 3.1.3.9]
- G6PC3 (106861212): glucose-6-phosphatase 3 [K01084; EC 3.1.3.9]
- G6PC2 (106862103): glucose-6-phosphatase 2 isoform X1 [K01084; EC 3.1.3.9]
- PTEN (106856712): phosphatidylinositol 3,4,5-trisphosphate 3-phosphatase and dual-specificity protein phosphatase PTEN [K01110; EC 3.1.3.16, 3.1.3.48, 3.1.3.67]
- PCK1 (106851695): phosphoenolpyruvate carboxykinase, cytosolic [GTP] [K01596; EC 4.1.1.32]
- PIK3R3 (106850601): phosphatidylinositol 3-kinase regulatory subunit gamma isoform X1 [K02649]
- PIK3R1 (106856206): phosphatidylinositol 3-kinase regulatory subunit alpha isoform X1 [K02649]
- PIK3R2 (106857134): phosphatidylinositol 3-kinase regulatory subunit beta [K02649]
- HRAS (106851547): GTPase HRas [K02833]
- SOS2 (106858940): son of sevenless [K03099]
- SOS1 (106862253): son of sevenless [K03099]
- CAT (106854761): catalase [K03781; EC 1.11.1.6]
- SKP2 (106852735): S-phase kinase-associated protein 2 isoform X1 [K03875]
- S1PR1 (106858456): sphingosine 1-phosphate receptor 1 [K04288]
- S1PR4 (106857073): sphingosine 1-phosphate receptor 4 [K04293]
- EGF (106854429): epidermal growth factor [K04357]
- EGFR (106860008): epidermal growth factor receptor [K04361; EC 2.7.10.1]
- GRB2 (106854311): growth factor receptor-bound protein 2 [K04364]
- BRAF (106849383): serine/threonine-protein kinase B-raf isoform X1 [K04365; EC 2.7.11.1]
- RAF1 (106849281): RAF proto-oncogene serine/threonine-protein kinase [K04366; EC 2.7.11.1]
- MAP2K1 (106852168): dual specificity mitogen-activated protein kinase kinase 1 [K04368; EC 2.7.12.2]
- MAP2K2 (106859747): dual specificity mitogen-activated protein kinase kinase 2 [K04369; EC 2.7.12.2]
- MAPK1 (106864856): mitogen-activated protein kinase 1 [K04371; EC 2.7.11.24]
- 106850468: TGF-beta receptor type-2-like [K04388; EC 2.7.11.30]
- TGFBR2 (106857782): TGF-beta receptor type-2 [K04388; EC 2.7.11.30]
- FASLG (106852213): tumor necrosis factor ligand superfamily member 6 [K04389]
- GADD45G (106848923): growth arrest and DNA damage-inducible protein GADD45 gamma [K04402]
- GADD45B (106857131): growth arrest and DNA damage-inducible protein GADD45 beta [K04402]
- GADD45A (106862212): growth arrest and DNA damage-inducible protein GADD45 alpha [K04402]
- STK4 (106857750): serine/threonine-protein kinase 4 [K04411]
- MAPK8 (106852620): mitogen-activated protein kinase 8 isoform X1 [K04440; EC 2.7.11.24]
- MAPK10 (106855713): mitogen-activated protein kinase 10 isoform X1 [K04440; EC 2.7.11.24]
- MAPK9 (106859575): mitogen-activated protein kinase 9 isoform X1 [K04440; EC 2.7.11.24]
- MAPK13 (106851053): mitogen-activated protein kinase 13 [K04441; EC 2.7.11.24]
- MAPK14 (106851054): mitogen-activated protein kinase 14 isoform X1 [K04441; EC 2.7.11.24]
- MAPK12 (106854081): mitogen-activated protein kinase 12 isoform X1 [K04441; EC 2.7.11.24]
- MAPK11 (106854082): mitogen-activated protein kinase 11 [K04441; EC 2.7.11.24]
- AKT1 (106850505): RAC-alpha serine/threonine-protein kinase [K04456; EC 2.7.11.1]
- AKT3 (106854253): RAC-gamma serine/threonine-protein kinase isoform X1 [K04456; EC 2.7.11.1]
- CHUK (106856724): inhibitor of nuclear factor kappa-B kinase subunit alpha isoform X1 [K04467; EC 2.7.11.10]
- NLK (106856064): serine/threonine-protein kinase NLK [K04468; EC 2.7.11.24]
- EP300 (106856905): histone acetyltransferase p300 [K04498; EC 2.3.1.48]
- CREBBP (106862892): CREB-binding protein isoform X1 [K04498; EC 2.3.1.48]
- SMAD4 (106865058): mothers against decapentaplegic homolog 4 [K04501]
- CCND1 (106854769): G1/S-specific cyclin-D1 [K04503]
- INS (106859791): insulin [K04526]
- INSR (106857106): insulin receptor [K04527; EC 2.7.10.1]
- SOD2 (106851885): superoxide dismutase [Mn], mitochondrial [K04564; EC 1.15.1.1]
- GRM1 (106863475): metabotropic glutamate receptor 1 [K04603]
- TGFBR1 (106853946): TGF-beta receptor type-1 [K04674; EC 2.7.11.30]
- 106860332: cyclin-dependent kinase 4 inhibitor B-like [K04685]
- STAT3 (106858641): signal transducer and activator of transcription 3 isoform X1 [K04692]
- TNFSF10 (106859651): tumor necrosis factor ligand superfamily member 10 [K04721]
- ATM (106854003): serine-protein kinase ATM [K04728; EC 2.7.11.1]
- IL7R (106852732): interleukin 7 receptor [K05072]
- IGF1R (106852146): insulin-like growth factor 1 receptor isoform X1 [K05087; EC 2.7.10.1]
- IL6 (106863974): interleukin-6 [K05405]
- IL10 (106850905): interleukin 10 [K05443]
- IGF1 (106853619): insulin-like growth factor 1 [K05459]
- PDPK1 (106859269): 3-phosphoinositide-dependent protein kinase 1 isoform X1 [K06276; EC 2.7.11.1]
- CDKN1B (106855792): cyclin-dependent kinase inhibitor 1B [K06624]
- CDKN1A (106851078): cyclin-dependent kinase inhibitor 1A [K06625]
- PLK1 (106859282): serine/threonine-protein kinase PLK1 [K06631; EC 2.7.11.21]
- MDM2 (106855290): E3 ubiquitin-protein ligase Mdm2 isoform X1 [K06643; EC 2.3.2.27]
- IRS2 (106857269): insulin receptor substrate 2 isoform X1 [K07187]
- IRS4 (106859351): insulin receptor substrate 4 [K07187]
- PRKAA2 (106849750): 5'-AMP-activated protein kinase catalytic subunit alpha-2 [K07198; EC 2.7.11.31]
- PRKAA1 (106852738): 5'-AMP-activated protein kinase catalytic subunit alpha-1 [K07198; EC 2.7.11.31]
- PRKAB2 (106852218): 5'-AMP-activated protein kinase, regulatory beta subunit [K07199]
- PRKAB1 (106864890): 5'-AMP-activated protein kinase subunit beta-1 isoform X1 [K07199]
- PRKAG2 (106851589): 5'-AMP-activated protein kinase subunit gamma-2 isoform X1 [K07200]
- PRKAG3 (106860301): 5'-AMP-activated protein kinase subunit gamma-3 [K07200]
- PRKAG1 (106862693): 5'-AMP-activated protein kinase subunit gamma-1 isoform X1 [K07200]
- FOXO1 (106848758): forkhead box protein O1 [K07201]
- IKBKB (106862058): inhibitor of nuclear factor kappa-B kinase subunit beta [K07209; EC 2.7.11.10]
- STK11 (106857085): serine/threonine-protein kinase STK11 [K07298; EC 2.7.11.1]
- KRAS (106860955): GTPase KRas isoform X1 [K07827]
- NRAS (106851063): GTPase NRas [K07828]
- ATG12 (106863482): ubiquitin-like protein ATG12 [K08336]
- GABARAPL1 (106856284): gamma-aminobutyric acid receptor-associated protein-like 1 [K08341]
- GABARAPL2 (106861274): gamma-aminobutyric acid receptor-associated protein-like 2 [K08341]
- GABARAP (106864281): gamma-aminobutyric acid receptor-associated protein [K08341]
- PLK2 (106856482): serine/threonine-protein kinase PLK2 [K08861; EC 2.7.11.21]
- PLK3 (106850623): serine/threonine-protein kinase PLK3 [K08862; EC 2.7.11.21]
- PLK4 (106857541): serine/threonine-protein kinase PLK4 [K08863; EC 2.7.11.21]
- CSNK1E (106858549): casein kinase I isoform epsilon [K08960; EC 2.7.11.1]
- FOXG1 (106861500): forkhead box protein G1 [K09385]
- FOXO3 (106860163): forkhead box protein O3 [K09408]
- CCNG2 (106858346): cyclin G2 [K10146]
- CCND2 (106849378): G1/S-specific cyclin-D2 [K10151]
- FBXO25 (106849112): F-box only protein 25 isoform X1 [K10305]
- FBXO32 (106849503): F-box only protein 32 isoform X1 [K10305]
- RAG1 (106851510): V(D)J recombination-activating protein 1 [K10628; EC 2.3.2.27]
- RAG2 (106851513): recombination-activating protein 2 [K10988]
- SIRT1 (106857307): NAD-dependent protein deacetylase sirtuin-1 [K11411; EC 2.3.1.286]
- SETD7 (106854850): histone-lysine N-methyltransferase SETD7 [K11431; EC 2.1.1.364]
- USP7 (106864864): ubiquitin carboxyl-terminal hydrolase 7 isoform X1 [K11838; EC 3.4.19.12]
- FOXO4 (106853733): forkhead box protein O4 [K12358]
- SGK1 (106851917): serine/threonine-protein kinase Sgk1 isoform X1 [K13302; EC 2.7.11.1]
- SGK2 (106857758): serine/threonine-protein kinase Sgk2 isoform X1 [K13303; EC 2.7.11.1]
- SGK3 (106851233): serine/threonine-protein kinase Sgk3 isoform X1 [K13304; EC 2.7.11.1]
- TGFB2 (106853582): transforming growth factor beta-2 [K13376]
- TGFB3 (106861616): transforming growth factor beta-3 [K13377]
- HOMER1 (106856192): homer [K15010]
- HOMER2 (106860071): homer [K15010]
- BNIP3 (106861942): BCL2/adenovirus E1B 19 kDa protein-interacting protein 3 [K15464]
- BCL6 (106850393): B-cell lymphoma 6 protein [K15618]
- IRS1 (106854141): insulin receptor substrate 1 [K16172]
- RBL2 (106857115): retinoblastoma-like protein 2 [K16332]
- BCL2L11 (106865143): bcl-2-like protein 11 [K16341]
- KLF2 (106857158): Krueppel-like factor 2 [K17845]
- FOXO6 (106856168): forkhead box protein O6 [K17847]
- AGAP2 (106862644): arf-GAP with GTPase, ANK repeat and PH domain-containing protein 2 [K17848]
- CCNB2 (106851791): G2/mitotic-specific cyclin-B2 [K21770]
- CCNB3 (106862165): G2/mitotic-specific cyclin-B3 [K21771]
- SMAD3 (106852157): mothers against decapentaplegic homolog 3 isoform X1 [K23605]
